Organism: Juglans regia

Inferred computationally, by protein orthology, from the curated rice pathway; names of forms and residue numbers follow that pathway's proteins.

Steps, following the curated links (steps without a link are placed after those that make their inputs):

Step 1. Phosphoglucomutase
Inputs: G6P
Outputs: G1P
Location: cytosol
Catalyst: phosphoglucomutase, phosphoglucomutase activity (EC 5.4.2.2)
Where:
  G6P = alpha-D-glucose 6-phosphate(2-)
  G1P = alpha-D-glucose 1-phosphate(2-)
  phosphoglucomutase = any of Homologues of phosphoglucomutase
  Homologues of phosphoglucomutase = any of LOC109003961, LOC108995508
Follows, from another pathway: UTP--glucose-1-phosphate uridylyltransferase
Next: step 2
Leads on, in another pathway, to: UTP--glucose-1-phosphate uridylyltransferase; alpha-D-glucose 6-phosphate <=> fructose-6-phosphate [cytosol]; ADP-glucose pyrophosphorylase (AGPase); Glucose-1-phosphate adenylyltransferase (amyloplast)

Step 2. UTP--glucose-1-phosphate uridylyltransferase
Inputs: G1P + UTP
Outputs: PPi + UDP-Glc
Location: cytosol
Where:
  UDP-Glc = UDP-alpha-D-glucose(2-)

Step 3. Sucrose-phosphate synthase
Inputs: UDP-Glc + Fru(6)P
Outputs: UDP + sucrose-6-phosphate
Location: cytosol
Catalyst: sucrose-phosphate synthase, sucrose-phosphate synthase activity (EC 2.4.1.14)
Where:
  Fru(6)P = beta-D-fructofuranose 6-phosphate(2-)
  sucrose-6-phosphate = sucrose 6(F)-phosphate
  sucrose-phosphate synthase = any of Homologues of sucrose-phosphate synthase (LOC_OS08G20660.1), LOC109003426
  Homologues of sucrose-phosphate synthase (LOC_OS08G20660.1) = any of LOC109002797, LOC108986051, LOC108995651
Follows, from another pathway: UTP--glucose-1-phosphate uridylyltransferase
Next: step 4

Step 4. Sucrose-phosphatase
Inputs: H2O + sucrose-6-phosphate
Outputs: Pi + Suc
Location: cytosol
Catalyst: Homologues of sucrose-phosphatase (LOC_OS01G27880.1), sucrose-phosphate phosphatase activity (EC 3.1.3.24)
Where:
  Suc = sucrose
  Homologues of sucrose-phosphatase (LOC_OS01G27880.1) = any of Jr04_20390, Jr05_04840, Jr05_04820, LOC109013498, Jr05_04810, Jr05_04830

Step 5. Sucrose synthase
Inputs: Fru + UDP-Glc
Outputs: Suc + UDP
Location: cytosol
Catalyst: sucrose synthase, sucrose synthase activity (EC 2.4.1.13)
Where:
  Fru = D-fructose
  sucrose synthase = any of Homologues of sucrose synthase (LOC_OS07G42490.1), Homologues of sucrose synthase (LOC_OS04G24430.1), LOC108994129
  Homologues of sucrose synthase (LOC_OS07G42490.1) = any of Jr01_24390, Jr01_24410, LOC108994212, Jr01_24400
  Homologues of sucrose synthase (LOC_OS04G24430.1) = any of LOC108988247, LOC108993242, LOC108981886
Follows, from another pathway: UDP-glucose 4-epimerase; UTP--glucose-1-phosphate uridylyltransferase
Leads on, in another pathway, to: UTP--glucose-1-phosphate uridylyltransferase

Participating genes (22): Jr01_11650, Jr01_24390, Jr01_24400, Jr01_24410, Jr04_20390, Jr05_04810, Jr05_04820, Jr05_04830, Jr05_04840, LOC108981886, LOC108986051, LOC108988247, LOC108993242, LOC108994129, LOC108994212, LOC108995508, LOC108995651, LOC108998598, LOC109002797, LOC109003426, LOC109003961, LOC109013498

Pathway: Sucrose biosynthesis
Plant Reactome R-JRE-1119465; GO: sucrose biosynthetic process (GO:0005986)

Part of: Carbohydrate metabolism